A KEGG organism pathway
Organism: Rubellicoccus peritrichatus (Prokaryotes > Bacteria > Verrucomicrobiota > Rubellicoccus)
Genes are placed on KEGG's reference pathway by orthology. The organism may not use every step.

Reaction sequence 1 (genes listed for only part of it):
1) Pyruvate => (R)-2-Methylmalate. Reaction R07399. No gene is listed for this step.
2) (R)-2-Methylmalate <=> 2-Methylmaleate. (R)-2-Methylmalate <=> 2-Methylmaleate + H2O (R03896, EC 4.2.1.35). Catalysed by 3-isopropylmalate/(R)-2-methylmalate dehydratase large subunit: leuC (RZN69_01390); 3-isopropylmalate/(R)-2-methylmalate dehydratase small subunit: leuD (RZN69_01405).
3) 2-Methylmaleate <=> D-erythro-3-Methylmalate. 2-Methylmaleate + H2O <=> D-erythro-3-Methylmalate (R03898, EC 4.2.1.35). Catalysed by 3-isopropylmalate/(R)-2-methylmalate dehydratase large subunit: leuC; 3-isopropylmalate/(R)-2-methylmalate dehydratase small subunit: leuD.
4) D-erythro-3-Methylmalate <=> 2-Oxobutanoate. 2-Oxobutanoate + CO2 + NADH + H+ <=> D-erythro-3-Methylmalate + NAD+ (R00994, EC 1.1.1.85). Catalysed by 3-isopropylmalate dehydrogenase: leuB (RZN69_15255).

Further reactions:
* Pyruvate => (S)-2-Acetolactate. (S)-2-Acetolactate + CO2 <=> 2 Pyruvate (R00226, EC 2.2.1.6). Catalysed by acetolactate synthase I/II/III large subunit: ilvB (RZN69_11730); acetolactate synthase I/III small subunit: ilvN (RZN69_09450).
* (S)-2-Acetolactate => (R)-Acetoin. (S)-2-Acetolactate <=> (R)-Acetoin + CO2 (R02948, EC 4.1.1.5). Catalysed by acetolactate decarboxylase: budA (RZN69_05145).
* Itaconate <=> Itaconyl-CoA. ATP + Itaconate + CoA <=> ADP + Orthophosphate + Itaconyl-CoA (R02404, EC 6.2.1.5). Catalysed by succinyl-CoA synthetase alpha subunit: sucD (RZN69_00375); succinyl-CoA synthetase beta subunit: sucC (RZN69_00370).

Compounds on the reference map, across all species:
Pyruvate; Acetyl-CoA; L-Glutamate; 2-Oxoglutarate; Acetate; Glyoxylate; Propanoyl-CoA; 2-Oxobutanoate; cis-Aconitate; Itaconate; Itaconyl-CoA; 4-Methylene-L-glutamate; (R)-Acetoin; (3S)-Citramalyl-CoA; 4-Methylene-L-glutamine; Mesaconate; 2-Methylmaleate; trans-Aconitate; (R)-2-Methylmalate; (S)-2-Methylmalate; 2-Hydroxyglutarate; Propanoyl phosphate; L-threo-3-Methylaspartate; (S)-2-Acetolactate; L-erythro-3-Methylmalyl-CoA; 2-Methylfumaryl-CoA; L-threo-3-Methylmalate; Methyloxaloacetate; D-threo-3-Methylmalate; D-erythro-3-Methylmalate; Parapyruvate; 4-Hydroxy-4-methylglutamate; 4-Methylene-2-oxoglutarate; 4-Methyl-L-glutamate; 2-Hydroxyparaconate

This pathway is C5-Branched dibasic acid metabolism - Rubellicoccus peritrichatus.
KEGG pathway puo00660
Class: Metabolism > Carbohydrate metabolism

Related pathways:
* Glycolysis / Gluconeogenesis; Citrate cycle (TCA cycle); Alanine, aspartate and glutamate metabolism; Valine, leucine and isoleucine biosynthesis; Pyruvate metabolism; Propanoate metabolism; Nicotinate and nicotinamide metabolism
